Pathway: Valine, leucine and isoleucine degradation - Ligilactobacillus acidipiscis
KEGG pathway laca00280
Organism: Ligilactobacillus acidipiscis (Prokaryotes > Bacteria > Bacilli > Ligilactobacillus)
Derived from the reference map by orthology, which does not show that the pathway is active here.
Class: Metabolism > Amino acid metabolism

## Reactions
  L-Leucine <=> 4-Methyl-2-oxopentanoate. L-Leucine + 2-Oxoglutarate <=> 4-Methyl-2-oxopentanoate + L-Glutamate (R01090, EC 2.6.1.42). Catalysed by branched-chain amino acid aminotransferase: LAC1533_0283.
  Enzyme N6-(dihydrolipoyl)lysine => Enzyme N6-(lipoyl)lysine. Enzyme N6-(dihydrolipoyl)lysine + NAD+ <=> Enzyme N6-(lipoyl)lysine + NADH + H+ (R07618, EC 1.8.1.4). Catalysed by dihydrolipoyl dehydrogenase: LAC1533_2371.
  Acetyl-CoA <=> Acetoacetyl-CoA. 2 Acetyl-CoA <=> CoA + Acetoacetyl-CoA (R00238, EC 2.3.1.9). Catalysed by acetyl-CoA C-acetyltransferase: LAC1533_0101.
  Acetyl-CoA + Acetoacetyl-CoA => (S)-3-Hydroxy-3-methylglutaryl-CoA. (S)-3-Hydroxy-3-methylglutaryl-CoA + CoA <=> Acetyl-CoA + H2O + Acetoacetyl-CoA (R01978, EC 2.3.3.10). Catalysed by hydroxymethylglutaryl-CoA synthase: LAC1533_1322.
  (S)-3-Hydroxyisobutyrate <=> (S)-Methylmalonate semialdehyde. (S)-3-Hydroxyisobutyrate + NAD+ <=> (S)-Methylmalonate semialdehyde + NADH + H+ (R05066, EC 1.1.1.31). Catalysed by 3-hydroxyisobutyrate dehydrogenase: LAC1533_0461.
  L-Valine <=> 3-Methyl-2-oxobutanoic acid. L-Valine + 2-Oxoglutarate <=> 3-Methyl-2-oxobutanoic acid + L-Glutamate (R01214, EC 2.6.1.42). Catalysed by branched-chain amino acid aminotransferase: LAC1533_0283.
  L-Isoleucine <=> (S)-3-Methyl-2-oxopentanoic acid. L-Isoleucine + 2-Oxoglutarate <=> (S)-3-Methyl-2-oxopentanoic acid + L-Glutamate (R02199, EC 2.6.1.42). Catalysed by branched-chain amino acid aminotransferase: LAC1533_0283.
